Organism: Oryza punctata
Source: OpunctataCyc enzyme list, placed on PMN pathways by enzyme name (computationally predicted pathway/genome database)

Steps:
1. an acetoacetyl-[acp] + NADPH + H+ => a (3R)-3-hydroxybutanoyl-[acp] + NADP+ (EC 1.1.1.100)
   no enzyme is linked to this step in the database
2. a (3R)-3-hydroxybutanoyl-[acp] => H2O + a (2E)-but-2-enoyl-[acp] (EC 4.2.1.59)
   no enzyme is linked to this step in the database
3. a (2E)-but-2-enoyl-[acp] + NADH + H+ => a butanoyl-[acp] + NAD+ (EC 1.3.1.9)
   no enzyme is linked to this step in the database
4. a butanoyl-[acp] + a malonyl-[acp] + H+ => a 3-oxohexanoyl-[acp] + CO2 + a soluble [acyl-carrier protein] (EC 2.3.1.179, 2.3.1.41)
   no enzyme is linked to this step in the database
5. a 3-oxohexanoyl-[acp] + NADPH + H+ => a (3R)-3-hydroxyhexanoyl-[acp] + NADP+ (EC 1.1.1.100)
   no enzyme is linked to this step in the database
6. a (3R)-3-hydroxyhexanoyl-[acp] => a (2E)-hex-2-enoyl-[acp] + H2O (EC 4.2.1.59)
   no enzyme is linked to this step in the database
7. a (2E)-hex-2-enoyl-[acp] + NADH + H+ => a hexanoyl-[acp] + NAD+ (EC 1.3.1.9)
   no enzyme is linked to this step in the database
8. a hexanoyl-[acp] + a malonyl-[acp] + H+ => a 3-oxooctanoyl-[acp] + CO2 + a soluble [acyl-carrier protein] (EC 2.3.1.179, 2.3.1.41)
   no enzyme is linked to this step in the database
9. a 3-oxooctanoyl-[acp] + NADPH + H+ => a (3R)-3-hydroxyoctanoyl-[acp] + NADP+ (EC 1.1.1.100)
   no enzyme is linked to this step in the database
10. a (3R)-3-hydroxyoctanoyl-[acp] => a (2E)-oct-2-enoyl-[acp] + H2O (EC 4.2.1.59)
   no enzyme is linked to this step in the database
11. a (2E)-oct-2-enoyl-[acp] + NADH + H+ => an octanoyl-[acp] + NAD+ (EC 1.3.1.9)
   no enzyme is linked to this step in the database
12. an octanoyl-[acp] + a malonyl-[acp] + H+ => a 3-oxodecanoyl-[acp] + CO2 + a soluble [acyl-carrier protein] (EC 2.3.1.179, 2.3.1.41)
   no enzyme is linked to this step in the database
13. a 3-oxodecanoyl-[acp] + NADPH + H+ => a (3R)-3-hydroxydecanoyl-[acp] + NADP+ (EC 1.1.1.100)
   no enzyme is linked to this step in the database
14. a (3R)-3-hydroxydecanoyl-[acp] => a (2E)-dec-2-enoyl-[acp] + H2O (EC 4.2.1.59)
   no enzyme is linked to this step in the database
15. a (2E)-dec-2-enoyl-[acp] + NADH + H+ => a decanoyl-[acp] + NAD+ (EC 1.3.1.9)
   no enzyme is linked to this step in the database
16. a decanoyl-[acp] + a malonyl-[acp] + H+ => a 3-oxododecanoyl-[acp] + CO2 + a soluble [acyl-carrier protein] (EC 2.3.1.179, 2.3.1.41)
   no enzyme is linked to this step in the database
17. a 3-oxododecanoyl-[acp] + NADPH + H+ => a (3R)-3-hydroxydodecanoyl-[acp] + NADP+ (EC 1.1.1.100)
   no enzyme is linked to this step in the database
18. a (3R)-3-hydroxydodecanoyl-[acp] => a (2E)-dodec-2-enoyl-[acp] + H2O (EC 4.2.1.59)
   no enzyme is linked to this step in the database
19. a (2E)-dodec-2-enoyl-[acp] + NADH + H+ => a dodecanoyl-[acp] + NAD+ (EC 1.3.1.9)
   no enzyme is linked to this step in the database
20. a dodecanoyl-[acp] + a malonyl-[acp] + H+ => a 3-oxotetradecanoyl-[acp] + CO2 + a soluble [acyl-carrier protein] (EC 2.3.1.41, 2.3.1.179)
   no enzyme is linked to this step in the database
21. a 3-oxotetradecanoyl-[acp] + NADPH + H+ => a (3R)-3-hydroxytetradecanoyl-[acp] + NADP+ (EC 1.1.1.100)
   no enzyme is linked to this step in the database
22. a (3R)-3-hydroxytetradecanoyl-[acp] => a (2E)-tetradec-2-enoyl-[acp] + H2O (EC 4.2.1.59)
   no enzyme is linked to this step in the database
23. a (2E)-tetradec-2-enoyl-[acp] + NADH + H+ => a myristoyl-[acp] + NAD+ (EC 1.3.1.9)
   no enzyme is linked to this step in the database
24. a myristoyl-[acp] + a malonyl-[acp] + H+ => a 3-oxohexadecanoyl-[acp] + CO2 + a soluble [acyl-carrier protein] (EC 2.3.1.179, 2.3.1.41)
   no enzyme is linked to this step in the database
25. a 3-oxohexadecanoyl-[acp] + NADPH + H+ => a (3R)-3-hydroxyhexadecanoyl-[acp] + NADP+ (EC 1.1.1.100)
   no enzyme is linked to this step in the database
26. a (3R)-3-hydroxyhexadecanoyl-[acp] => H2O + a (2E)-hexadec-2-enoyl-[acp] (EC 4.2.1.59)
   no enzyme is linked to this step in the database
27. a (2E)-hexadec-2-enoyl-[acp] + NADH + H+ => a palmitoyl-[acp] + NAD+ (EC 1.3.1.9)
   no enzyme is linked to this step in the database
28. a palmitoyl-[acp] + H2O => palmitate + a soluble [acyl-carrier protein] + H+ (EC 3.1.2.14)
   no enzyme is linked to this step in the database
29. palmitate + coenzyme A + ATP => palmitoyl-CoA + diphosphate + AMP (EC 6.2.1.3)
   enzyme: palmitate-CoA ligase, encoded by OPUNC11G02660, OPUNC11G04030, OPUNC11G14050, OPUNC12G02550, OPUNC12G04220, OPUNC05G02150, OPUNC05G09820, OPUNC06G03630, OPUNC01G25040, OPUNC01G26600
30. a dodecanoyl-[acp] + H2O => a soluble [acyl-carrier protein] + laurate + H+ (EC 3.1.2.21)
   no enzyme is linked to this step in the database
   follows step 19
31. laurate + coenzyme A + ATP => lauroyl-CoA + diphosphate + AMP (EC 6.2.1.2, 6.2.1.3)
   no enzyme is linked to this step in the database

Genes (10): OPUNC11G02660, OPUNC11G04030, OPUNC11G14050, OPUNC12G02550, OPUNC12G04220, OPUNC05G02150, OPUNC05G09820, OPUNC06G03630, OPUNC01G25040, OPUNC01G26600

Pathway name: palmitate biosynthesis II (bacteria and plants)

Identifier: PWY-5971
Synonyms: palmitate biosynthesis II (bacteria and plant cytoplasm)
Pathway class: Palmitate Biosynthesis
Part of: superpathway of fatty acid biosynthesis II (plant)
Linked pathways: an acetoacetyl-[acp] -> fatty acid biosynthesis initiation I; an octanoyl-[acp] -> lipoate biosynthesis and incorporation I; a (2E)-dec-2-enoyl-[acp] -> (5Z)-dodecenoate biosynthesis I; a (3R)-3-hydroxytetradecanoyl-[acp] -> lipid IVA biosynthesis
Evidence in the reference record: experimental

Summary (from the reference record of this pathway):
Palmitate is one of the most common saturated fatty acids found in animals and plants. It was discovered by Edmond Frémy in 1840 in saponified palm oil, of which it is a major component, and was named "palmitique". Palmitate is synthesized by stepwise condensation of C2 units to a growing acyl chain. Each elongation cycle results in the addition of two carbons to the acyl chain, and consists of four separate reactions. The first step is the condensation of a C2 unit with the nascent [acp]-bound acyl, forming a beta-ketoacyl-[acp] and CO2. This step is followed by reduction to a (3R)-3-hydroxyacyl-[acp], dehydration to a trans-delta2-enoyl-acyl-[acp], and a final reduction to form the elongated fatty acid-[acp]. This chain of event repeats itself several times, until the final product, palmitoyl-[acp], is formed. In plants, condensing enzyme KASI catalyzes the elongation cycle from C4 to C16 carbon length, and uses malonyl-ACP as the donor of C2 units. On the other hand, animals and lower eukaryotes such as yeast use malonyl-CoA as the C2 donor. Palmitoyl-[acp] is further extended to stearoyl-[acp] (see stearate biosynthesis II (bacteria and plants)) by condensing enzyme KASII. Additional specific condensing enzymes are required for further chain elongation to synthesize very long chain fatty acids (see very long chain fatty acid biosynthesis I).
